Protoheme biosynthesis in Helicobacter ganmani

Class: Porphyrin-containing compound metabolism. Proteins placed by automatic annotation (unreviewed entries).

Sub-pathway: protoheme from protoporphyrin-IX
Step 1 of 1: protoporphyrin ferrochelatase (EC 4.98.1.1); coproporphyrin ferrochelatase (EC 4.99.1.9). Genes: hemH (CQA43_05770, A0A3D8IE66)
  heme b + 2 H(+) = protoporphyrin IX + Fe(2+) [RHEA:22584]
  Fe-coproporphyrin III + 2 H(+) = coproporphyrin III + Fe(2+) [RHEA:49572]
